Glycerophospholipid metabolism in Pseudidiomarina gelatinasegens

Class: Membrane lipid metabolism. Proteins placed by automatic annotation (unreviewed entries).

Member: glycerol-3-phosphate dehydrogenase [NAD(P)(+)] (EC 1.1.1.94); glycerol-3-phosphate dehydrogenase (NAD(+)) (EC 1.1.1.8). Genes: gpsA (EGC76_07060, A0A451GEB0)
  sn-glycerol 3-phosphate + NAD(+) = dihydroxyacetone phosphate + NADH + H(+) [RHEA:11092]
  sn-glycerol 3-phosphate + NADP(+) = dihydroxyacetone phosphate + NADPH + H(+) [RHEA:11096]
